Organism: Parasedimentitalea marina W43, genome GCF_004006175.1 (Alphaproteobacteria); 2 of 3 orthologous groups of one pathway present.

- SrkA, Homoserine kinase (COG2334; EC 2.7.1.39): EBB79_RS20220 (WP_127750616.1, 1000 aa)
  L-homoserine + ATP = O-phospho-L-homoserine + ADP + H(+)
- ThrC, Threonine synthase (COG0498; EC 4.2.3.1): EBB79_RS04395 (WP_127747766.1, 460 aa)
  O-phospho-L-homoserine + H2O = L-threonine + phosphate
Not found in this genome: ThrB (COG0083)

Pathway or system: Threonine biosynthesis.
